Organism: Brachypodium distachyon
Source: PlantRegMap
Method: promoter motif matches that lie in conserved elements or pass the FunTFBS conservation filter

Targets with a functional binding site (FunTFBS) (23):
Bradi1g12050, Bradi1g13270, Bradi1g35860, Bradi1g51620, Bradi1g70680, Bradi1g76100, Bradi1g76760, Bradi2g09510, Bradi2g23730, Bradi2g38470, Bradi2g52720, Bradi2g59920, Bradi3g13940, Bradi3g32690, Bradi3g43560, Bradi3g47490, Bradi3g48271, Bradi3g50470, Bradi4g24937, Bradi4g35620, Bradi5g03062, Bradi5g10402, Bradi5g12590

Targets with a motif in a conserved element (112):
Bradi3g54550, Bradi1g67340, Bradi3g50397, Bradi3g39840, Bradi2g44760, Bradi1g03220, Bradi2g16140, Bradi2g50517, Bradi5g00516, Bradi2g16467, Bradi4g41137, Bradi1g05813, Bradi3g05091, Bradi2g00310, Bradi2g54920, Bradi1g47767, Bradi2g57093, Bradi3g34320, Bradi4g30587, Bradi2g58360, Bradi2g14630, Bradi2g02176, Bradi1g35357, Bradi1g47696, Bradi2g15410,
Bradi1g06425, Bradi2g09177, Bradi4g08720, Bradi2g41140, Bradi2g50220, Bradi2g43650, Bradi3g16660, Bradi2g58390, Bradi3g37520, Bradi2g47060, Bradi4g01945, Bradi1g18305, Bradi3g52307, Bradi5g23425, Bradi2g47290, Bradi1g34867, Bradi4g28874, Bradi2g61500, Bradi2g00300, Bradi4g35740, Bradi2g09860, Bradi1g08570, Bradi2g25030, Bradi2g51310, Bradi1g53500,
Bradi3g30110, Bradi1g51230, Bradi2g28470, Bradi2g52620, Bradi2g58500, Bradi3g32010, Bradi3g58160, Bradi4g33540, Bradi4g44490, Bradi2g07390, Bradi1g23257, Bradi2g11567, Bradi5g10426, Bradi2g59480, Bradi2g04990, Bradi2g46670, Bradi1g70080, Bradi2g50250, Bradi2g51000, Bradi2g20710, Bradi1g57570, Bradi3g22030, Bradi1g68050, Bradi2g38640, Bradi2g20773,
Bradi4g32130, Bradi2g08890, Bradi1g17400, Bradi2g46250, Bradi3g59510, Bradi2g51550, Bradi2g13070, Bradi1g76465, Bradi4g07997, Bradi2g05480, Bradi1g55230, Bradi3g54690, Bradi1g49570, Bradi3g11520, Bradi1g66540, Bradi3g44780, Bradi1g75610, Bradi3g51630, Bradi3g44790, Bradi1g20230, Bradi5g11970, Bradi2g50610, Bradi3g27370, Bradi1g24132, Bradi1g45812,
Bradi1g66677, Bradi2g22060, Bradi2g51110, Bradi3g01980, Bradi3g51389, Bradi2g21250, Bradi4g28930, Bradi1g72680, Bradi2g52760, Bradi4g05479, Bradi2g61320, Bradi1g66840

Regulon: Bradi2g36810 targets
